# C.cajan_41384 targets

Organism: Cajanus cajan
Source: PlantRegMap
Method: promoter motif matches that lie in conserved elements or pass the FunTFBS conservation filter

Targets with a functional binding site (FunTFBS) (71):
C.cajan_01681, C.cajan_03109, C.cajan_11719, C.cajan_27922, C.cajan_16658, C.cajan_38074, C.cajan_07410, C.cajan_20474, C.cajan_09569, C.cajan_29254, C.cajan_33155, C.cajan_15639, C.cajan_35232, C.cajan_41726, C.cajan_05246, C.cajan_29802, C.cajan_20112, C.cajan_31006, C.cajan_19594, C.cajan_05959, C.cajan_31831, C.cajan_08097, C.cajan_19559, C.cajan_12980, C.cajan_06768,
C.cajan_29209, C.cajan_25148, C.cajan_46489, C.cajan_04071, C.cajan_08483, C.cajan_13500, C.cajan_22902, C.cajan_11083, C.cajan_43640, C.cajan_09246, C.cajan_09837, C.cajan_15921, C.cajan_25129, C.cajan_17016, C.cajan_41501, C.cajan_31635, C.cajan_39059, C.cajan_21451, C.cajan_42970, C.cajan_08601, C.cajan_25697, C.cajan_24845, C.cajan_29817, C.cajan_05521, C.cajan_34267,
C.cajan_31473, C.cajan_00461, C.cajan_27152, C.cajan_43040, C.cajan_24194, C.cajan_04790, C.cajan_39263, C.cajan_29333, C.cajan_07466, C.cajan_29793, C.cajan_08541, C.cajan_23007, C.cajan_44585, C.cajan_01764, C.cajan_03763, C.cajan_32386, C.cajan_23139, C.cajan_43674, C.cajan_39983, C.cajan_26473, C.cajan_27397

Targets with a motif in a conserved element (220):
C.cajan_00073, C.cajan_00369, C.cajan_00377, C.cajan_00477, C.cajan_00553, C.cajan_01005, C.cajan_01673, C.cajan_01728, C.cajan_01760, C.cajan_01810, C.cajan_02974, C.cajan_02975, C.cajan_03534, C.cajan_03771, C.cajan_03807, C.cajan_03886, C.cajan_04010, C.cajan_04094, C.cajan_04108, C.cajan_04139, C.cajan_04305, C.cajan_04763, C.cajan_04863, C.cajan_05093, C.cajan_05237,
C.cajan_05266, C.cajan_05296, C.cajan_05519, C.cajan_06040, C.cajan_06280, C.cajan_06291, C.cajan_06418, C.cajan_06643, C.cajan_06706, C.cajan_06909, C.cajan_07095, C.cajan_07296, C.cajan_07389, C.cajan_07455, C.cajan_07512, C.cajan_08059, C.cajan_08519, C.cajan_08829, C.cajan_08897, C.cajan_09084, C.cajan_09160, C.cajan_09196, C.cajan_09456, C.cajan_09495, C.cajan_09591,
C.cajan_09593, C.cajan_09771, C.cajan_09772, C.cajan_09966, C.cajan_10040, C.cajan_10459, C.cajan_10613, C.cajan_10678, C.cajan_10703, C.cajan_10706, C.cajan_10908, C.cajan_11208, C.cajan_11218, C.cajan_11788, C.cajan_11865, C.cajan_11935, C.cajan_11985, C.cajan_12062, C.cajan_12270, C.cajan_12321, C.cajan_12503, C.cajan_12526, C.cajan_12585, C.cajan_12750, C.cajan_12897,
C.cajan_13040, C.cajan_13084, C.cajan_13244, C.cajan_13392, C.cajan_13650, C.cajan_14375, C.cajan_14383, C.cajan_14597, C.cajan_14868, C.cajan_15091, C.cajan_15156, C.cajan_15585, C.cajan_15679, C.cajan_16056, C.cajan_16284, C.cajan_16321, C.cajan_16745, C.cajan_16934, C.cajan_17066, C.cajan_17299, C.cajan_17948, C.cajan_18220, C.cajan_18365, C.cajan_19114, C.cajan_19251,
C.cajan_19401, C.cajan_19653, C.cajan_20131, C.cajan_20753, C.cajan_20837, C.cajan_20859, C.cajan_20954, C.cajan_20988, C.cajan_21434, C.cajan_22211, C.cajan_22435, C.cajan_22439, C.cajan_22517, C.cajan_22535, C.cajan_22737, C.cajan_22772, C.cajan_22858, C.cajan_22862, C.cajan_23030, C.cajan_23059, C.cajan_23157, C.cajan_23413, C.cajan_23502, C.cajan_23520, C.cajan_23806,
C.cajan_23927, C.cajan_23962, C.cajan_24020, C.cajan_24355, C.cajan_24381, C.cajan_24396, C.cajan_24676, C.cajan_24711, C.cajan_25048, C.cajan_25446, C.cajan_25460, C.cajan_25469, C.cajan_25579, C.cajan_25851, C.cajan_26147, C.cajan_26149, C.cajan_26200, C.cajan_26777, C.cajan_26894, C.cajan_26929, C.cajan_27113, C.cajan_27237, C.cajan_27240, C.cajan_27292, C.cajan_27516,
C.cajan_27975, C.cajan_27989, C.cajan_28038, C.cajan_28125, C.cajan_28567, C.cajan_28602, C.cajan_28622, C.cajan_28918, C.cajan_29010, C.cajan_29384, C.cajan_29774, C.cajan_30167, C.cajan_30334, C.cajan_30557, C.cajan_30931, C.cajan_31253, C.cajan_31769, C.cajan_32081, C.cajan_32506, C.cajan_32882, C.cajan_32924, C.cajan_33424, C.cajan_33432, C.cajan_33841, C.cajan_34053,
C.cajan_34452, C.cajan_34550, C.cajan_34764, C.cajan_35325, C.cajan_35451, C.cajan_35494, C.cajan_35797, C.cajan_36042, C.cajan_36067, C.cajan_36182, C.cajan_36303, C.cajan_36398, C.cajan_36765, C.cajan_37387, C.cajan_37599, C.cajan_37776, C.cajan_37971, C.cajan_38030, C.cajan_38484, C.cajan_38486, C.cajan_38535, C.cajan_38595, C.cajan_39111, C.cajan_39694, C.cajan_39921,
C.cajan_40429, C.cajan_40644, C.cajan_40875, C.cajan_41100, C.cajan_41346, C.cajan_41379, C.cajan_41392, C.cajan_41442, C.cajan_41470, C.cajan_41473, C.cajan_41971, C.cajan_42712, C.cajan_43475, C.cajan_43610, C.cajan_43952, C.cajan_44316, C.cajan_44835, C.cajan_45444, C.cajan_45642, C.cajan_45738
